Organism: Citrus clementina
Source: MapMan bin assignment (PLAZA 5.0)

Genes assigned to this bin (2):
- LOC18040874 (cleavage and polyadenylation specificity factor subunit 3-I)
- LOC18041961 (cleavage and polyadenylation specificity factor subunit 3-I)

MapMan bin: RNA processing > RNA 3'-end processing > mRNA polyadenylation > Cleavage and Polyadenylation Specificity Factor (CPSF) complex > nuclease component CPSF73-I
Identifier: 16.3.1.2.3
Parent bin: RNA processing > RNA 3'-end processing > mRNA polyadenylation > Cleavage and Polyadenylation Specificity Factor (CPSF) complex
